# Carotenoid biosynthesis - Polaribacter haliotis
KEGG pathway phal00906
Organism: Polaribacter haliotis (Prokaryotes > Bacteria > Bacteroidota > Polaribacter)
The steps and any description are KEGG's general ones. This genome's genes are matched to them by orthology.
Class: Metabolism > Metabolism of terpenoids and polyketides

Lycopene biosynthesis, geranylgeranyl-PP => lycopene (module M00097, complete in this genome)
1. Geranylgeranyl diphosphate => Prephytoene diphosphate. 2 Geranylgeranyl diphosphate <=> Diphosphate + Prephytoene diphosphate (R02065, EC 2.5.1.32). Catalysed by 15-cis-phytoene synthase: H9I45_01435.
2. Prephytoene diphosphate => 15-cis-Phytoene. Prephytoene diphosphate <=> Diphosphate + 15-cis-Phytoene (R04218, EC 2.5.1.32). Catalysed by 15-cis-phytoene synthase: H9I45_01435.
3. 15-cis-Phytoene => 15,9'-dicis-Phytofluene. Reaction R09653. No gene is listed for this step.
4. 15,9'-dicis-Phytofluene => 9,15,9'-tricis-zeta-Carotene. Reaction R09654. No gene is listed for this step.
5. 9,15,9'-tricis-zeta-Carotene => 9,9'-dicis-zeta-Carotene. Reaction R09655. No gene is listed for this step.
6. 9,9'-dicis-zeta-Carotene => 7,9,9'-tricis-Neurosporene. Reaction R09656. No gene is listed for this step.
7. 7,9,9'-tricis-Neurosporene => 7,9,7',9'-tetracis-Lycopene. Reaction R09658. No gene is listed for this step.
8. 7,9,7',9'-tetracis-Lycopene => Lycopene. Reaction R07512. No gene is listed for this step.
9. From the product of step 2: 15-cis-Phytoene => all-trans-Phytofluene. 15-cis-Phytoene + Acceptor <=> all-trans-Phytofluene + Reduced acceptor (R09692, EC 1.3.99.28, 1.3.99.29, 1.3.99.31). Catalysed by phytoene desaturase: crtI (H9I45_01430).
10. all-trans-Phytofluene => all-trans-zeta-Carotene. all-trans-Phytofluene + Acceptor <=> all-trans-zeta-Carotene + Reduced acceptor (R04787, EC 1.3.99.28, 1.3.99.29, 1.3.99.31). Catalysed by phytoene desaturase: crtI.
11. all-trans-zeta-Carotene => all-trans-Neurosporene. all-trans-zeta-Carotene + Reduced acceptor + Oxygen <=> all-trans-Neurosporene + 2 H2O + Acceptor (R04798, EC 1.3.99.26, 1.3.99.28, 1.3.99.31). Catalysed by phytoene desaturase: crtI.
12. all-trans-Neurosporene => Lycopene. all-trans-Neurosporene + Reduced acceptor + Oxygen <=> Lycopene + Acceptor + 2 H2O (R04800, EC 1.3.99.26, 1.3.99.31). Catalysed by phytoene desaturase: crtI.

Zeaxanthin biosynthesis, lycopene => beta-carotene => zeaxanthin (module M01045, complete in this genome)
1. Lycopene <=> gamma-Carotene (R05341, EC 5.5.1.19). Catalysed by lycopene beta-cyclase: H9I45_09070.
2. gamma-Carotene <=> beta-Carotene (R03824, EC 5.5.1.19). Catalysed by lycopene beta-cyclase: H9I45_09070.
3. beta-Carotene => beta-Cryptoxanthin. beta-Carotene + 2 Reduced ferredoxin + H+ + Oxygen <=> beta-Cryptoxanthin + 2 Oxidized ferredoxin + H2O (R07558, EC 1.14.15.24). Catalysed by beta-carotene 3-hydroxylase: H9I45_01440.
4. beta-Cryptoxanthin => Zeaxanthin. beta-Cryptoxanthin + 2 Reduced ferredoxin + H+ + Oxygen <=> Zeaxanthin + 2 Oxidized ferredoxin + H2O (R07559, EC 1.14.15.24). Catalysed by beta-carotene 3-hydroxylase: H9I45_01440.

Lutein biosynthesis, plants, lycopene => lutein (module M01040, partly present)
1. Lycopene => delta-Carotene. Reaction R06963. No gene is listed for this step.
2. delta-Carotene <=> alpha-Carotene (R06962, EC 5.5.1.19). Catalysed by lycopene beta-cyclase: H9I45_09070.
3. alpha-Carotene => Zeinoxanthin. alpha-Carotene + 2 Reduced ferredoxin + H+ + Oxygen <=> Zeinoxanthin + 2 Oxidized ferredoxin + H2O (R07530, EC 1.14.15.24). Catalysed by beta-carotene 3-hydroxylase: H9I45_01440.
4. Zeinoxanthin => Lutein. Reaction R07531. No gene is listed for this step.

Further reactions
- Canthaxanthin => Phoenicoxanthin. Canthaxanthin + 2 Reduced ferredoxin + H+ + Oxygen <=> Phoenicoxanthin + 2 Oxidized ferredoxin + H2O (R07568, EC 1.14.15.24). Catalysed by beta-carotene 3-hydroxylase: H9I45_01440.
- Phoenicoxanthin => Astaxanthin. Phoenicoxanthin + 2 Reduced ferredoxin + H+ + Oxygen <=> Astaxanthin + 2 Oxidized ferredoxin + H2O (R07572, EC 1.14.15.24). Catalysed by beta-carotene 3-hydroxylase: H9I45_01440.
- Prephytoene diphosphate => 15-cis-Phytoene. Prephytoene diphosphate <=> all-trans-Phytoene + Diphosphate (R07270, EC 2.5.1.32). Catalysed by 15-cis-phytoene synthase: H9I45_01435.
- all-trans-Neurosporene <=> beta-Zeacarotene (R04801, EC 5.5.1.19). Catalysed by lycopene beta-cyclase: H9I45_09070.
- beta-Zeacarotene <=> 7,8-Dihydro-beta-carotene (R07856, EC 5.5.1.19). Catalysed by lycopene beta-cyclase: H9I45_09070.
- alpha-Cryptoxanthin => Lutein. alpha-Cryptoxanthin + 2 Reduced ferredoxin + H+ + Oxygen <=> Lutein + 2 Oxidized ferredoxin + H2O (R07851, EC 1.14.15.24). Catalysed by beta-carotene 3-hydroxylase: H9I45_01440.
- Echinenone => 3'-Hydroxyechinenone. Echinenone + 2 Reduced ferredoxin + H+ + Oxygen <=> 3'-Hydroxyechinenone + 2 Oxidized ferredoxin + H2O (R07561, EC 1.14.15.24). Catalysed by beta-carotene 3-hydroxylase: H9I45_01440.
- 3'-Hydroxyechinenone => Adonixanthin. 3'-Hydroxyechinenone + 2 Reduced ferredoxin + H+ + Oxygen <=> Adonixanthin + 2 Oxidized ferredoxin + H2O (R07569, EC 1.14.15.24). Catalysed by beta-carotene 3-hydroxylase: H9I45_01440.
- Echinenone => 3-Hydroxyechinenone. Echinenone + 2 Reduced ferredoxin + H+ + Oxygen <=> 3-Hydroxyechinenone + 2 Oxidized ferredoxin + H2O (R07562, EC 1.14.15.24). Catalysed by beta-carotene 3-hydroxylase: H9I45_01440.
- 3-Hydroxyechinenone => Adonixanthin. 3-Hydroxyechinenone + 2 Reduced ferredoxin + H+ + Oxygen <=> Adonixanthin + 2 Oxidized ferredoxin + H2O (R07570, EC 1.14.15.24). Catalysed by beta-carotene 3-hydroxylase: H9I45_01440.

Modules complete in this genome
- Lycopene biosynthesis, geranylgeranyl-PP => lycopene (M00097)
- Zeaxanthin biosynthesis, lycopene => beta-carotene => zeaxanthin (M01045)
